Polyprenyl Metabolism in Zymomonas mobilis subsp pomaceae ATCC 29192
Subsystem of EMBL GEMs Zymomonas mobilis subsp pomaceae ATCC 29192, a genome-scale metabolic model of Zymomonas mobilis subsp pomaceae ATCC 29192. It holds 5 reactions and 2 genes.
The model file names no subsystems; reactions are grouped by the subsystem or pathway that their identifiers have in BiGG, VMH, KEGG or MetaCyc, so a group may be only a fragment of its pathway.

- Farnesyl diphosphate + 7 Isopentenyl diphosphate -> 7 Diphosphate + (E,E,E,E,E,E,E,Z,Z) Decaprenyl diphosphate in the cytosol. DCPDPS, no gene assigned.
- Isopentenyl diphosphate + (E,E,E,E,E,E,E,Z,Z) Decaprenyl diphosphate -> Diphosphate + Undecaprenyl diphosphate in the cytosol. UDPDPS2, encoded by WP_013933449.1.
- Farnesyl diphosphate + 7 Isopentenyl diphosphate -> 7 Diphosphate + All trans Decaprenyl diphosphate in the cytosol. Decaprenyl synthase (EC 2.5.1.91), encoded by WP_013933449.1.
- Isopentenyl diphosphate + All trans Decaprenyl diphosphate -> Diphosphate + Undecaprenyl diphosphate in the cytosol. Undecaprenyl-diphosphate synthase, encoded by WP_013933449.1.
- 2-C-methyl-D-erythritol 2,4-cyclodiphosphate + H+ -> 1-hydroxy-2-methyl-2-(E)-butenyl 4-diphosphate + H2O in the cytosol. 2C-methyl-D-erythritol 2,4 cyclodiphosphate dehydratase, encoded by WP_013934283.1.

Genes: WP_013933449.1, WP_013934283.1